Vitamin digestion and absorption - Lucilia sericata (common green bottle fly)
KEGG pathway lsq04977
Organism: Lucilia sericata (common green bottle fly) (Eukaryotes > Animals > Insects > Diptera)
Projected from a reference pathway through KEGG orthologs, so not all of it need apply to this organism.
Class: Organismal Systems > Digestive system

Vitamins are a diverse and chemically unrelated group of organic substances that share a common feature of being essential for normal health and well-being. They catalyze numerous biochemical reactions. Because humans and other mammals cannot synthesize these compounds (except for some synthesis of niacin), they must obtain them from exogenous sources via intestinal absorption. Vitamins are classified based on their solubility in water or fat. Most of the water-soluble vitamins are transported across the small intestinal membrane by carrier-mediated mechanisms, but vitamin B12, cobalamin, is transported by a receptor-mediated mechanism. Intestinal absorption of fat-soluble vitamins requires all of the processes needed for fat absorption. After digestion, these vitamins and the products of pancreatic hydrolysis of triglycerides (TG) are emulsified by bile salts to form mixed micelles which are taken up by intestinal enterocytes and incorporated into chylomicrons (CM). CM are then secreted into the lymphatic system, and finally moves into the plasma.

[Interactions and regulation (reference wiring, genes placed by orthology)]
- 119607872 [CUBN] binds Amnionless/119612934 [AMN].
- Cyanocobalamin/Methylcobalamin/Cobamide coenzyme binds 119607872 [CUBN].

[Genes]
- 119607872: cubilin homolog [K14616]
- 119612934: protein amnionless-like [K18259]
- Amnionless (119613499): protein amnionless [K18259]
- MRP (119610972): multidrug resistance-associated protein 1 isoform X1 [K05665; EC 7.6.2.3]
- 119601307: thiamine transporter 1 [K14610]
- 119604962: thiamine transporter 1-like [K14610]
- 119604964: thiamine transporter 2-like isoform X1 [K14610]
- 119600664: solute carrier family 52, riboflavin transporter, member 3-A [K14620]
- 119608800: solute carrier family 23 member 1-like [K14611]
- 119615984: solute carrier family 23 member 1 [K14611]
- 119599604: proton-coupled folate transporter-like [K14613]
